L-methionine biosynthesis via salvage pathway in Bifidobacterium choloepi

Class: Amino-acid biosynthesis. Proteins placed by automatic annotation (unreviewed entries).

Other members. Genes: mtnN (F6S87_03510, A0A6I5N0N3)
